Organism: Nocardioides oleivorans. Proteins placed by automatic annotation (unreviewed entries).

Sub-pathway: L-glutamate 5-semialdehyde from L-glutamate
Step 1 of 2: glutamate 5-kinase (EC 2.7.2.11). Genes: proB (EUA93_13495, A0A4Q2S0V7)
  L-glutamate + ATP = L-glutamyl 5-phosphate + ADP [RHEA:14877]
Step 2 of 2: glutamate-5-semialdehyde dehydrogenase (EC 1.2.1.41). Genes: proA (EUA93_19410, A0A4Q2RRC5)
  L-glutamate 5-semialdehyde + phosphate + NADP(+) = L-glutamyl 5-phosphate + NADPH + H(+) [RHEA:19541]

Sub-pathway: L-proline from L-glutamate 5-semialdehyde
Step 1 of 1: pyrroline-5-carboxylate reductase (EC 1.5.1.2). Genes: proC (EUA93_04020, A0A4Q2RWX1)
  L-proline + NAD(+) = (S)-1-pyrroline-5-carboxylate + NADH + 2 H(+) [RHEA:14105]
  L-proline + NADP(+) = (S)-1-pyrroline-5-carboxylate + NADPH + 2 H(+) [RHEA:14109]

Not placed at a step:
Other members. Genes: rocD (EUA93_19440, A0A4Q2RTG4)

Pathway: L-proline biosynthesis (amino-acid biosynthesis) in Nocardioides oleivorans.
